Lysine biosynthesis - Rhizobium indigoferae
KEGG pathway rif00300
Organism: Rhizobium indigoferae (Prokaryotes > Bacteria > Alphaproteobacteria > Rhizobium)
The steps and any description are KEGG's general ones. This genome's genes are matched to them by orthology.
Only part of this genome's gene assignments is listed here.
Class: Metabolism > Amino acid metabolism

Lysine biosynthesis, succinyl-DAP pathway, aspartate => lysine (module M00016, complete in this genome)
1) L-Aspartate => 4-Phospho-L-aspartate. ATP + L-Aspartate <=> ADP + 4-Phospho-L-aspartate (R00480, EC 2.7.2.4). Catalysed by aspartate kinase: U5G49_003936.
2) 4-Phospho-L-aspartate => L-Aspartate 4-semialdehyde. L-Aspartate 4-semialdehyde + Orthophosphate + NADP+ <=> 4-Phospho-L-aspartate + NADPH + H+ (R02291, EC 1.2.1.11). Catalysed by aspartate-semialdehyde dehydrogenase: U5G49_004355.
3) L-Aspartate 4-semialdehyde => (2S,4S)-4-Hydroxy-2,3,4,5-tetrahydrodipicolinate. L-Aspartate 4-semialdehyde + Pyruvate <=> (2S,4S)-4-Hydroxy-2,3,4,5-tetrahydrodipicolinate + H2O (R10147, EC 4.3.3.7). Catalysed by 4-hydroxy-tetrahydrodipicolinate synthase: dapA (U5G49_001173), dapA (U5G49_001509), U5G49_002783, U5G49_003264, U5G49_004077, dapA (U5G49_004118).
4) (2S,4S)-4-Hydroxy-2,3,4,5-tetrahydrodipicolinate => 2,3,4,5-Tetrahydrodipicolinate. 2,3,4,5-Tetrahydrodipicolinate + NAD+ + H2O <=> (2S,4S)-4-Hydroxy-2,3,4,5-tetrahydrodipicolinate + NADH + H+ (R04198, EC 1.17.1.8). Catalysed by 4-hydroxy-tetrahydrodipicolinate reductase: dapB (U5G49_002552), dapB (U5G49_004568). Alternatively: 2,3,4,5-Tetrahydrodipicolinate + NADP+ + H2O <=> (2S,4S)-4-Hydroxy-2,3,4,5-tetrahydrodipicolinate + NADPH + H+ (R04199, EC 1.17.1.8). Catalysed by 4-hydroxy-tetrahydrodipicolinate reductase: dapB.
5) 2,3,4,5-Tetrahydrodipicolinate => N-Succinyl-2-L-amino-6-oxoheptanedioate. Succinyl-CoA + 2,3,4,5-Tetrahydrodipicolinate + H2O <=> CoA + N-Succinyl-2-L-amino-6-oxoheptanedioate (R04365, EC 2.3.1.117). Catalysed by 2,3,4,5-tetrahydropyridine-2,6-dicarboxylate N-succinyltransferase: dapD (U5G49_000066).
6) N-Succinyl-2-L-amino-6-oxoheptanedioate <=> N-Succinyl-LL-2,6-diaminoheptanedioate. N-Succinyl-LL-2,6-diaminoheptanedioate + 2-Oxoglutarate <=> N-Succinyl-2-L-amino-6-oxoheptanedioate + L-Glutamate (R04475, EC 2.6.1.17). Catalysed by acetylornithine/N-succinyldiaminopimelate aminotransferase: U5G49_000190.
7) N-Succinyl-LL-2,6-diaminoheptanedioate => LL-2,6-Diaminoheptanedioate. N-Succinyl-LL-2,6-diaminoheptanedioate + H2O <=> Succinate + LL-2,6-Diaminoheptanedioate (R02734, EC 3.5.1.18). Catalysed by succinyl-diaminopimelate desuccinylase: dapE (U5G49_000065).
8) LL-2,6-Diaminoheptanedioate <=> meso-2,6-Diaminoheptanedioate (R02735, EC 5.1.1.7). Catalysed by diaminopimelate epimerase: dapF (U5G49_004178).
9) meso-2,6-Diaminoheptanedioate => L-Lysine. meso-2,6-Diaminoheptanedioate <=> L-Lysine + CO2 (R00451, EC 4.1.1.20). Catalysed by diaminopimelate decarboxylase: lysA (U5G49_003980).

Further reactions
* meso-2,6-Diaminoheptanedioate => UDP-N-acetylmuramoyl-L-alanyl-gamma-D-glutamyl-meso-2,6-diaminopimelate. ATP + UDP-N-acetylmuramoyl-L-alanyl-D-glutamate + meso-2,6-Diaminoheptanedioate <=> ADP + Orthophosphate + UDP-N-acetylmuramoyl-L-alanyl-gamma-D-glutamyl-meso-2,6-diaminopimelate (R02788, EC 6.3.2.13). Catalysed by UDP-N-acetylmuramoyl-L-alanyl-D-glutamate--2,6-diaminopimelate ligase: U5G49_002958.
* UDP-N-acetylmuramoyl-L-alanyl-gamma-D-glutamyl-meso-2,6-diaminopimelate => UDP-N-acetylmuramoyl-L-alanyl-D-glutamyl-6-carboxy-L-lysyl-D-alanyl-D-alanine. ATP + UDP-N-acetylmuramoyl-L-alanyl-gamma-D-glutamyl-meso-2,6-diaminopimelate + D-Alanyl-D-alanine <=> ADP + Orthophosphate + UDP-N-acetylmuramoyl-L-alanyl-D-glutamyl-6-carboxy-L-lysyl-D-alanyl-D-alanine (R04617, EC 6.3.2.10). Catalysed by UDP-N-acetylmuramoyl-tripeptide--D-alanyl-D-alanine ligase: U5G49_002957.
* L-Homoserine <=> L-Aspartate 4-semialdehyde. L-Homoserine + NAD+ <=> L-Aspartate 4-semialdehyde + NADH + H+ (R01773, EC 1.1.1.3). Catalysed by homoserine dehydrogenase: U5G49_001709.
* L-Homoserine <=> L-Aspartate 4-semialdehyde. L-Homoserine + NADP+ <=> L-Aspartate 4-semialdehyde + NADPH + H+ (R01775, EC 1.1.1.3). Catalysed by homoserine dehydrogenase: U5G49_001709.

Modules complete in this genome
* Lysine biosynthesis, succinyl-DAP pathway, aspartate => lysine (M00016)
